Organism: Pandoraea pneumonica. Proteins placed by automatic annotation (unreviewed entries).

Sub-pathway: L-serine from 3-phospho-D-glycerate
Step 2 of 3: phosphoserine transaminase (EC 2.6.1.52). Genes: serC (PPN31114_04762, A0A5E4YTF3)
  O-phospho-L-serine + 2-oxoglutarate = 3-phosphooxypyruvate + L-glutamate [RHEA:14329]
  4-(phosphooxy)-L-threonine + 2-oxoglutarate = (R)-3-hydroxy-2-oxo-4-phosphooxybutanoate + L-glutamate [RHEA:16573]
Step 3 of 3: phosphoserine phosphatase (EC 3.1.3.3). Genes: serB (PPN31114_00138, A0A5E4RF40)
  O-phospho-L-serine + H2O = L-serine + phosphate [RHEA:21208]
  O-phospho-D-serine + H2O = D-serine + phosphate [RHEA:24873]

Pathway: L-serine biosynthesis (amino-acid biosynthesis) in Pandoraea pneumonica.
